Organism: Lolium perenne
Source: MapMan bin assignment (PLAZA 5.0)

Genes assigned to this bin (3):
- V3.Lp_chr3_0G21970
- V3.Lp_chr6_0G20848
- V3.Lp_chr7_0.1G10920

MapMan bin: Protein homeostasis > proteolysis > metallopeptidase activities > M3-class metalloprotease
Identifier: 19.4.5.1
Parent bin: Protein homeostasis > proteolysis > metallopeptidase activities
